One subsystem of EMBL GEMs Bradyrhizobium lablabi GAS522, a genome-scale metabolic model of Bradyrhizobium lablabi GAS522: 6 reactions and 6 genes.
The model file names no subsystems; reactions are grouped by the subsystem or pathway that their identifiers have in BiGG, VMH, KEGG or MetaCyc, so a group may be only a fragment of its pathway.

1. 4 Hydroxyphenylpyruvateoxygen oxidoreductase, EC 1.13.11.27
   3-(4-Hydroxyphenyl)pyruvate + O2 => CO2 + Homogentisate  (cytosol)
   Genes: WP_074821953.1

2. Homogentisateoxygen 1 2 oxidoreductase  decyclizing, EC 1.13.11.5
   O2 + Homogentisate => H+ + 4 Maleylacetoacetate  (cytosol)
   Genes: WP_074831444.1

3. Maleylacetoacetate isomerase, EC 5.2.1.2
   4 Maleylacetoacetate => 4 Fumarylacetoacetate  (cytosol)
   Genes: WP_074831308.1

4. Fumarylacetoacetase, EC 3.7.1.2
   H2O + 4 Fumarylacetoacetate => Acetoacetate + Fumarate + H+  (cytosol)
   Genes: WP_074824911.1

5. 2-hydroxyhepta-2,4-diene-1,7-dioate isomerase
   2-Hydroxyhepta-2-4-dienedioate <=> 2-Oxohept-3-ene-1,7-dioate  (cytosol)
   Genes: WP_074823278.1

6. 2-oxo-hept-3-ene-1,7-dioate hydratase, EC 4.2.1.-
   H2O + 2-Oxohept-3-ene-1,7-dioate => 2,4-Dihydroxyhept-2-enedioate  (cytosol)
   Genes: WP_074826699.1

Subsystem: Tyrosine metabolism